IMP biosynthesis via de novo pathway in Meiothermus ruber DSM 1279

Class: Purine metabolism. Proteins placed by automatic annotation (unreviewed entries).

Sub-pathway: IMP from 5-formamido-1-(5-phospho-D-ribosyl)imidazole-4-carboxamide
Step 1 of 1: IMP cyclohydrolase (EC 3.5.4.10); phosphoribosylaminoimidazolecarboxamide formyltransferase (EC 2.1.2.3). Genes: purH (Mrub_1942, D3PTB5)
  IMP + H2O = 5-formamido-1-(5-phospho-D-ribosyl)imidazole-4-carboxamide [RHEA:18445]
  (6R)-10-formyltetrahydrofolate + 5-amino-1-(5-phospho-beta-D-ribosyl)imidazole-4-carboxamide = 5-formamido-1-(5-phospho-D-ribosyl)imidazole-4-carboxamide + (6S)-5,6,7,8-tetrahydrofolate [RHEA:22192]

Sub-pathway: N(1)-(5-phospho-D-ribosyl)glycinamide from 5-phospho-alpha-D-ribose 1-diphosphate
Step 1 of 2: amidophosphoribosyltransferase (EC 2.4.2.14). Genes: purF (Mrub_2299, A0A806CMG6)
  5-phospho-beta-D-ribosylamine + L-glutamate + diphosphate = 5-phospho-alpha-D-ribose 1-diphosphate + L-glutamine + H2O [RHEA:14905]
Step 2 of 2: phosphoribosylamine--glycine ligase (EC 6.3.4.13). Genes: purD (Mrub_0127, D3PL11)
  5-phospho-beta-D-ribosylamine + glycine + ATP = N(1)-(5-phospho-beta-D-ribosyl)glycinamide + ADP + phosphate + H(+) [RHEA:17453]

Sub-pathway: N(2)-formyl-N(1)-(5-phospho-D-ribosyl)glycinamide from N(1)-(5-phospho-D-ribosyl)glycinamide (10-formyl THF route)
Step 1 of 1: phosphoribosylglycinamide formyltransferase 1 (EC 2.1.2.2). Genes: purN (Mrub_0126, D3PL10)
  N(1)-(5-phospho-beta-D-ribosyl)glycinamide + (6R)-10-formyltetrahydrofolate = N(2)-formyl-N(1)-(5-phospho-beta-D-ribosyl)glycinamide + (6S)-5,6,7,8-tetrahydrofolate + H(+) [RHEA:15053]

Sub-pathway: 5-amino-1-(5-phospho-D-ribosyl)imidazole from N(2)-formyl-N(1)-(5-phospho-D-ribosyl)glycinamide
Step 1 of 2: phosphoribosylformylglycinamidine synthase (EC 6.3.5.3). Genes: purS (Mrub_2295, D3PLF5), purL (Mrub_2298, D3PLF8)
  N(2)-formyl-N(1)-(5-phospho-beta-D-ribosyl)glycinamide + L-glutamine + ATP + H2O = 2-formamido-N(1)-(5-O-phospho-beta-D-ribosyl)acetamidine + L-glutamate + ADP + phosphate + H(+) [RHEA:17129]
Step 1 of 2: phosphoribosylformylglycinamidine synthase (EC 6.3.5.3); glutaminase (EC 3.5.1.2). Genes: purQ (Mrub_2296, D3PLF6)
  N(2)-formyl-N(1)-(5-phospho-beta-D-ribosyl)glycinamide + L-glutamine + ATP + H2O = 2-formamido-N(1)-(5-O-phospho-beta-D-ribosyl)acetamidine + L-glutamate + ADP + phosphate + H(+) [RHEA:17129]
  L-glutamine + H2O = L-glutamate + NH4(+) [RHEA:15889]
Step 2 of 2: phosphoribosylformylglycinamidine cyclo-ligase (EC 6.3.3.1). Genes: purM (Mrub_0075, D3PKH5)
  2-formamido-N(1)-(5-O-phospho-beta-D-ribosyl)acetamidine + ATP = 5-amino-1-(5-phospho-beta-D-ribosyl)imidazole + ADP + phosphate + H(+) [RHEA:23032]

Sub-pathway: 5-amino-1-(5-phospho-D-ribosyl)imidazole-4-carboxylate from 5-amino-1-(5-phospho-D-ribosyl)imidazole (N5-CAIR route)
Step 1 of 2: 5-(carboxyamino)imidazole ribonucleotide synthase (EC 6.3.4.18). Genes: purK (Mrub_1137, A0A806CKB3)
  5-amino-1-(5-phospho-beta-D-ribosyl)imidazole + hydrogencarbonate + ATP = 5-carboxyamino-1-(5-phospho-D-ribosyl)imidazole + ADP + phosphate + 2 H(+) [RHEA:19317]
Step 2 of 2: 5-(carboxyamino)imidazole ribonucleotide mutase (EC 5.4.99.18). Genes: purE (Mrub_1135, D3PR16)
  5-carboxyamino-1-(5-phospho-D-ribosyl)imidazole + H(+) = 5-amino-1-(5-phospho-D-ribosyl)imidazole-4-carboxylate [RHEA:13193]

Sub-pathway: 5-amino-1-(5-phospho-D-ribosyl)imidazole-4-carboxamide from 5-amino-1-(5-phospho-D-ribosyl)imidazole-4-carboxylate
Step 1 of 2: phosphoribosylaminoimidazolesuccinocarboxamide synthase (EC 6.3.2.6). Genes: purC (Mrub_2294, A0A806DKU9)
  5-amino-1-(5-phospho-D-ribosyl)imidazole-4-carboxylate + L-aspartate + ATP = (2S)-2-[5-amino-1-(5-phospho-beta-D-ribosyl)imidazole-4-carboxamido]succinate + ADP + phosphate + 2 H(+) [RHEA:22628]
Step 2 of 2: adenylosuccinate lyase (EC 4.3.2.2). Genes: Mrub_2293 (D3PLF3)
  N(6)-(1,2-dicarboxyethyl)-AMP = fumarate + AMP [RHEA:16853]
  (2S)-2-[5-amino-1-(5-phospho-beta-D-ribosyl)imidazole-4-carboxamido]succinate = 5-amino-1-(5-phospho-beta-D-ribosyl)imidazole-4-carboxamide + fumarate [RHEA:23920]

Sub-pathway: formate from 10-formyl-5,6,7,8-tetrahydrofolate
Step 1 of 1: formyltetrahydrofolate deformylase (EC 3.5.1.10). Genes: purU (Mrub_0323, D3PLZ0)
  (6R)-10-formyltetrahydrofolate + H2O = (6S)-5,6,7,8-tetrahydrofolate + formate + H(+) [RHEA:19833]
